Organism: Clostridium oryzae. Proteins placed by automatic annotation (unreviewed entries).

Sub-pathway: glycine from L-serine
Step 1 of 1: glycine hydroxymethyltransferase (EC 2.1.2.1). Genes: glyA (CLORY_11040, A0A1V4IUI7)
  (6R)-5,10-methylene-5,6,7,8-tetrahydrofolate + glycine + H2O = (6S)-5,6,7,8-tetrahydrofolate + L-serine [RHEA:15481]

Pathway: glycine biosynthesis (amino-acid biosynthesis) in Clostridium oryzae.
